EMBL GEMs Gallaecimonas xiamenensis 3 C 1: Pyruvate metabolism
Organism: Gallaecimonas xiamenensis 3 C 1
10 reactions and 11 genes.
The model file names no subsystems; reactions are grouped by the subsystem or pathway that their identifiers have in BiGG, VMH, KEGG or MetaCyc, so a group may be only a fragment of its pathway.

1. Acetate kinase (ACKr), EC 2.7.2.15
   Acetate + ATP ⇌ Acetyl phosphate + ADP  (cytosol)
   Genes: WP_008486133.1

2. Phosphotransacetylase (PTAr), EC 2.3.1.8
   Acetyl-CoA + Phosphate ⇌ Acetyl phosphate + Coenzyme A  (cytosol)
   Genes: WP_008485467.1 or WP_008486132.1

3. Acetyl-CoA synthetase (ACS), EC 6.2.1.1
   Acetate + ATP + Coenzyme A → Acetyl-CoA + AMP + Diphosphate  (cytosol)
   Genes: WP_008483141.1

4. Succinyl-CoA:acetate CoA transferase (SUCOAACTr), EC 2.8.3.18
   Acetate + Succinyl-CoA ⇌ Acetyl-CoA + Succinate  (cytosol)
   Genes: WP_008485822.1

5. Alcohol dehydrogenase (ethanol) (ALCD2x), EC 1.1.1.71
   Ethanol + Nicotinamide adenine dinucleotide ⇌ Acetaldehyde + H+ + Nicotinamide adenine dinucleotide - reduced  (cytosol)
   Genes: WP_008482878.1 or WP_008483679.1

6. Aldose reductase (acetol) (ALR3)
   Acetol + H+ + Nicotinamide adenine dinucleotide phosphate - reduced → (S)-Propane-1,2-diol + Nicotinamide adenine dinucleotide phosphate  (cytosol)

7. D-Lactaldehyde NAD+ oxidoreductase (glutathione-formylating) (LALDO)
   Reduced glutathione + D-Lactaldehyde + Nicotinamide adenine dinucleotide ⇌ H+ + (R)-S-Lactoylglutathione + Nicotinamide adenine dinucleotide - reduced  (cytosol)
   Genes: WP_008483679.1

8. D-lactate dehydrogenase (LDH_D), EC 1.1.1.28
   D-Lactate + Nicotinamide adenine dinucleotide ⇌ H+ + Nicotinamide adenine dinucleotide - reduced + Pyruvate  (cytosol)
   Genes: WP_008485421.1

9. Sodium transport out via ABC system (NAabcO), EC 3.6.3.15, 3.6.3.7
   ATP [cytosol] + H2O [cytosol] + Sodium [cytosol] → ADP [cytosol] + H+ [cytosol] + Phosphate [cytosol] + Sodium [extracellular space]
   Genes: WP_008482963.1 and WP_008482965.1

10. Oxaloacetate decarboxylase (OAADC), EC 4.1.1.3
   H+ + Oxaloacetate → CO2 + Pyruvate  (cytosol)
   Genes: WP_008482954.1

Genes: WP_008486133.1, WP_008483141.1, WP_008482878.1, WP_008483679.1, WP_008485421.1, WP_008482963.1, WP_008482965.1, WP_008482954.1, WP_008485467.1, WP_008486132.1, WP_008485822.1